One subsystem of AGORA2 Enterococcus faecalis ERR2221234, a genome-scale metabolic model of Enterococcus faecalis ERR2221234, version 2.01: 3 reactions and 3 genes.

1. 4-Hydroxy-L-threonine synthase, EC 4.2.3.1
   Water + O-Phospho-4-hydroxy-L-threonine -> 4-Hydroxy-L-threonine + hydrogenphosphate  (cytosol)
   Genes: ERR2221234.contigs.RAST.CDS.1909

2. Erythrose 4-phosphate dehydrogenase, EC 1.2.1.72
   D-Erythrose 4-phosphate + Water + Nicotinamide adenine dinucleotide <-> 4-Phospho-D-erythronate + 2 proton + Nicotinamide adenine dinucleotide - reduced  (cytosol)
   Genes: ERR2221234.contigs.RAST.CDS.886 or ERR2221234.contigs.RAST.CDS.2679

3. Pyridoxal Kinase, EC 2.7.1.35
   ATP + Pyridoxal -> ADP + proton + Pyridoxal 5-phosphate  (cytosol)

Subsystem: Vitamin B6 metabolism